Vitamin B2 metabolism in Coprococcus eutactus ERR1203946
Subsystem of AGORA2 Coprococcus eutactus ERR1203946, a genome-scale metabolic model of Coprococcus eutactus ERR1203946, version 2.01. It holds 10 reactions and 8 genes.

1. 3,4-Dihydroxy-2-butanone-4-phosphate synthase (DB4PS), EC 4.1.99.12
   D-ribulose 5-phosphate(2-) → 3,4-dihydroxy-2-butanone 4-phosphate + Formate + H+  (cytosol)
   Genes: ERR1203946.contigs.RAST.CDS.1391 and ERR1203946.contigs.RAST.CDS.1391
   MetaNetX MNXR26412

2. riboflavin synthase (RBFSa), EC 2.5.1.9
   4-(1-D-Ribitylamino)-5-aminouracil + 3,4-dihydroxy-2-butanone 4-phosphate → 6,7-Dimethyl-8-(1-D-ribityl)lumazine + 2 H2O + phosphate  (cytosol)
   Genes: ERR1203946.contigs.RAST.CDS.1390
   MetaNetX MNXR82301

3. riboflavin synthase (RBFSb), EC 2.5.1.9
   2 6,7-Dimethyl-8-(1-D-ribityl)lumazine → 4-(1-D-Ribitylamino)-5-aminouracil + Riboflavin  (cytosol)
   Genes: ERR1203946.contigs.RAST.CDS.1392
   MetaNetX MNXR84099

4. Riboflavin Kinase (RBFK), EC 2.7.1.26
   ATP + Riboflavin → ADP + FMN + H+  (cytosol)
   Genes: ERR1203946.contigs.RAST.CDS.2488 and ERR1203946.contigs.RAST.CDS.2488
   KEGG R00549; MetaNetX MNXR103429

5. FMN Adenylyltransferase (FMNAT), EC 2.7.7.2
   ATP + FMN + H+ → FAD + Diphosphate  (cytosol)
   Genes: ERR1203946.contigs.RAST.CDS.2488 and ERR1203946.contigs.RAST.CDS.2488
   Rhea 17240; KEGG R00161; MetaNetX MNXR95501

6. GTP cyclohydrolase II (GTPCII), EC 3.5.4.25
   GTP + 3 H2O → 2,5-Diamino-6-hydroxy-4-(5-phosphoribosylamino)-pyrimidine + Formate + 2 H+ + Diphosphate  (cytosol)
   Genes: ERR1203946.contigs.RAST.CDS.1391
   MetaNetX MNXR2835

7. diaminohydroxyphosphoribosylaminopyrimidine deaminase (DHPPDA), EC 3.5.4.26
   2,5-Diamino-6-hydroxy-4-(5-phosphoribosylamino)-pyrimidine + H2O + H+ → 5-Amino-6-(5-phosphoribosylamino)uracil + Ammonium  (cytosol)
   Genes: ERR1203946.contigs.RAST.CDS.1393 and ERR1203946.contigs.RAST.CDS.1393
   MetaNetX MNXR82287

8. 5-amino-6-(5-phosphoribosylamino)uracil reductase (APRAUR), EC 1.1.1.193
   5-Amino-6-(5-phosphoribosylamino)uracil + H+ + NADPH → 5-Amino-6-(5-phosphoribitylamino)uracil + NADP+  (cytosol)
   Genes: ERR1203946.contigs.RAST.CDS.1393
   MetaNetX MNXR745

9. pyrimidine phosphatase (PMDPHT), EC 3.1.3.-
   5-Amino-6-(5-phosphoribitylamino)uracil + H2O → 4-(1-D-Ribitylamino)-5-aminouracil + phosphate  (cytosol)
   MetaNetX MNXR4352

10. GTP diphosphokinase (GTPDPK), EC 2.7.6.5
   ATP + GTP → AMP + Guanosine 3-diphosphate 5-triphosphate + H+  (cytosol)
   Genes: ERR1203946.contigs.RAST.CDS.2361 or (ERR1203946.contigs.RAST.CDS.2600 or ERR1203946.contigs.RAST.CDS.495)
   MetaNetX MNXR69192